Ectoine biosynthesis in Streptomyces aurantiacus

Class: Amine and polyamine biosynthesis. Proteins placed by automatic annotation (unreviewed entries).

Sub-pathway: L-ectoine from L-aspartate 4-semialdehyde
Step 1 of 3: diaminobutyrate--2-oxoglutarate transaminase (EC 2.6.1.76). Genes: ectB (GCM10017557_63900, A0A7G1PAG5)
  L-2,4-diaminobutanoate + 2-oxoglutarate = L-aspartate 4-semialdehyde + L-glutamate [RHEA:11160]
Step 2 of 3: diaminobutyrate acetyltransferase (EC 2.3.1.178). Genes: ectA (GCM10017557_63890, A0A7G1PCX7)
  L-2,4-diaminobutanoate + acetyl-CoA = (2S)-4-acetamido-2-aminobutanoate + CoA + H(+) [RHEA:16901]
Step 3 of 3: ectoine synthase (EC 4.2.1.108). Genes: ectC (GCM10017557_63910, A0A7G1P8Y5)
  (2S)-4-acetamido-2-aminobutanoate = L-ectoine + H2O [RHEA:17281]
